Organism: Serratia marcescens sub marcescens Db11, genome GCF_000513215.1 (Gammaproteobacteria); 7 of 8 orthologous groups of one pathway present.

- CysN, Sulfate adenylyltransferase large subunit (COG2895; EC 2.7.7.4): SMDB11_RS00620 (WP_025301614.1, 475 aa)
- CysC, Adenylylsulfate kinase (COG0529; EC 2.7.1.25): SMDB11_RS00625 (WP_080271240.1, 229 aa)
- CysH, Phosphoadenylyl sulfate (PAPS) reductase (COG0175; EC 1.8.4.8): SMDB11_RS00600 (WP_025301611.1, 244 aa), SMDB11_RS00615 (WP_004932620.1, 302 aa)
- CysJ, Sulfite reductase alpha subunit (flavoprotein) (COG0369; EC 1.8.1.2): SMDB11_RS00590 (WP_025301609.1, 600 aa), SMDB11_RS03125 (WP_025301972.1, 507 aa)
- CysI, Sulfite reductase beta subunit (hemoprotein) (COG0155; EC 1.8.1.2): SMDB11_RS00595 (WP_025301610.1, 571 aa)
- CysE, Serine acetyltransferase (COG1045; EC 2.3.1.30): SMDB11_RS06330 (WP_025302502.1, 201 aa), SMDB11_RS20060 (WP_025304676.1, 273 aa)
- CysK, Cysteine synthase (COG0031; EC 2.5.1.47): SMDB11_RS01765 (WP_025301773.1, 346 aa), SMDB11_RS04505 (WP_025302207.1, 455 aa), SMDB11_RS14060 (WP_004936453.1, 322 aa), SMDB11_RS14090 (WP_025303785.1, 293 aa)
Not found in this genome: MET3 (COG2046)

Pathway or system: Cysteine biosynthesis.
